Type III secretion system in Parvicella tangerina AS29M-1

Genome GCF_907165195.1 (Bacteroidota); 2 of 37 orthologous groups present.

- MltE, Lytic murein transglycosylase or regulatory protein (may contain LysM/invasin domain), includes type III secretion system proteins IagB/IpgF/YsaH (COG0741): NYQ84_RS00645 (WP_258540375.1, 319 aa), NYQ84_RS02330 (WP_258540702.1, 490 aa), NYQ84_RS02960 (WP_258540827.1, 339 aa)
- YopM, Type III secretion system effector YopM, contains leucine-rich repeats (COG4886): NYQ84_RS00335 (WP_258540313.1, 259 aa), NYQ84_RS00805 (WP_258540405.1, 373 aa), NYQ84_RS01375 (WP_258540518.1, 584 aa), NYQ84_RS08100 (WP_258541828.1, 842 aa), NYQ84_RS09360 (WP_258542090.1, 294 aa), NYQ84_RS15885 (WP_258543401.1, 195 aa), NYQ84_RS17010 (WP_258543615.1, 682 aa)
Not found in this genome: FlgN (COG3418), LcrH (COG6021), LcrQ (COG6030), SctA (COG6009), SctB (COG6010), SctD (COG6011), SctE (COG5613), SctF (COG6012), SctG (COG3126), SctI (COG6013), SctJ (COG4669), SctK (COG6014), SctL (COG1317), SctN (COG1157), SctO (COG6015), SctP (COG6016), SctQ (COG1886), SctR (COG4790), SctS (COG4794), SctT (COG4791), SctU (COG4792), SctV (COG4789), SctW (COG6017), SycN (COG6023), TyeA (COG6024), YlqH (COG2257), YopE (COG6025), YopH (COG5599), YopP (COG6026), YopR (COG6028), YopT (COG6029), YscB (COG6020), YscE (COG6019), YscG (COG6018), YscX (COG6022)
